A KEGG organism pathway
Organism: Companilactobacillus pabuli (Prokaryotes > Bacteria > Bacilli > Companilactobacillus)
Derived from the reference map by orthology, which does not show that the pathway is active here.

Genes:
* mutS (G6534_07600): DNA mismatch repair protein MutS [K03555]
* G6534_07520: endonuclease MutS2 [K07456]
* mutL (G6534_07595): DNA mismatch repair endonuclease MutL [K03572]
* pcrA (G6534_01480): DNA helicase PcrA [K03657; EC 5.6.2.4]
* G6534_03030: ATP-dependent helicase [K03657; EC 5.6.2.4]
* G6534_08740: AAA family ATPase [K03657; EC 5.6.2.4]
* G6534_11350: AAA family ATPase [K03657; EC 5.6.2.4]
* G6534_06745: exodeoxyribonuclease VII large subunit [K03601; EC 3.1.11.6]
* G6534_06740: exodeoxyribonuclease VII small subunit [K03602; EC 3.1.11.6]
* recJ (G6534_06315): single-stranded-DNA-specific exonuclease RecJ [K07462; EC 3.1.-.-]
* ssb (G6534_06115): single-stranded DNA-binding protein [K03111]
* ssb (G6534_10750): single-stranded DNA-binding protein [K03111]
* dnaE (G6534_04590): DNA polymerase III subunit alpha [K02337; EC 2.7.7.7]
* G6534_06410: PolC-type DNA polymerase III [K03763; EC 2.7.7.7]
* dnaN (G6534_10720): DNA polymerase III subunit beta [K02338; EC 2.7.7.7]
* dnaX (G6534_07835): DNA polymerase III subunit gamma/tau [K02343; EC 2.7.7.7]
* holA (G6534_04115): DNA polymerase III subunit delta [K02340; EC 2.7.7.7]
* G6534_07805: DNA polymerase III subunit delta' [K02341; EC 2.7.7.7]
* G6534_02775: 3'-5' exonuclease [K02342; EC 2.7.7.7]
* ligA (G6534_01485): NAD-dependent DNA ligase LigA [K01972; EC 6.5.1.2]

The pathway described above: Mismatch repair - Companilactobacillus pabuli
KEGG pathway cpab03430
Class: Genetic Information Processing > Replication and repair

DNA mismatch repair (MMR) is a highly conserved biological pathway that plays a key role in maintaining genomic stability. MMR corrects DNA mismatches generated during DNA replication, thereby preventing mutations from becoming permanent in dividing cells. MMR also suppresses homologous recombination and was recently shown to play a role in DNA damage signaling. Defects in MMR are associated with genome-wide instability, predisposition to certain types of cancer including HNPCC, resistance to certain chemotherapeutic agents, and abnormalities in meiosis and sterility in mammalian systems. The Escherichia coli MMR pathway has been extensively studied and is well characterized. In E. coli, the mismatch-activated MutS-MutL-ATP complex licenses MutH to incise the nearest unmethylated GATC sequence. UvrD and an exonuclease generate a gap. This gap is filled by pol III and DNA ligase. The GATC sites are then methylated by Dam. Several human MMR proteins have been identified based on their homology to E. coli MMR proteins. These include human homologs of MutS and MutL. Although E. coli MutS and MutL proteins are homodimers, human MutS and MutL homologs are heterodimers. The role of hemimethylated dGATC sites as a signal for strand discrimination is not conserved from E. coli to human. Human MMR is presumed to be nick-directed in vivo, and is thought to discriminate daughter and template strands using a strand-specific nick.
